Pyridoxine 5'-phosphate biosynthesis in Urechidicola croceus

Class: Cofactor biosynthesis. Proteins placed by automatic annotation (unreviewed entries).

Sub-pathway: pyridoxine 5'-phosphate from D-erythrose 4-phosphate
Step 3 of 5: phosphoserine transaminase (EC 2.6.1.52). Genes: serC (LPB138_02805, A0A1D8P528)
  O-phospho-L-serine + 2-oxoglutarate = 3-phosphooxypyruvate + L-glutamate [RHEA:14329]
  4-(phosphooxy)-L-threonine + 2-oxoglutarate = (R)-3-hydroxy-2-oxo-4-phosphooxybutanoate + L-glutamate [RHEA:16573]
Step 5 of 5: pyridoxine 5'-phosphate synthase (EC 2.6.99.2). Genes: pdxJ (LPB138_08090, A0A1D8P7T4)
  3-amino-2-oxopropyl phosphate + 1-deoxy-D-xylulose 5-phosphate = pyridoxine 5'-phosphate + phosphate + 2 H2O + H(+) [RHEA:15265]
